# Phenylalanine metabolism - Gleimia europaea
KEGG pathway geu00360
Organism: Gleimia europaea (Prokaryotes > Bacteria > Actinomycetota > Gleimia)
The steps and any description are KEGG's general ones. This genome's genes are matched to them by orthology.
Class: Metabolism > Amino acid metabolism

[Reactions]
  trans-Cinnamate => cis-3-(3-Carboxyethenyl)-3,5-cyclohexadiene-1,2-diol. trans-Cinnamate + Oxygen + NADH + H+ <=> cis-3-(3-Carboxyethenyl)-3,5-cyclohexadiene-1,2-diol + NAD+ (R06783, EC 1.14.12.19). Catalysed by 3-phenylpropionate/trans-cinnamate dioxygenase ferredoxin component: CJ185_003465.
  Phenylpropanoate => cis-3-(Carboxy-ethyl)-3,5-cyclo-hexadiene-1,2-diol. Phenylpropanoate + Oxygen + NADH + H+ <=> cis-3-(Carboxy-ethyl)-3,5-cyclo-hexadiene-1,2-diol + NAD+ (R06782, EC 1.14.12.19). Catalysed by 3-phenylpropionate/trans-cinnamate dioxygenase ferredoxin component: CJ185_003465.
  Phenylpyruvate <=> L-Phenylalanine. L-Phenylalanine + 2-Oxoglutarate <=> Phenylpyruvate + L-Glutamate (R00694, EC 2.6.1.1, 2.6.1.9). Catalysed by aspartate aminotransferase: CJ185_007650; histidinol-phosphate aminotransferase: CJ185_003660.
